Organism: Sphagnum fallax
Source: PlantRegMap
Method: promoter scan with the factor's binding motif, no further support

Genes with the motif in their promoter (219):
Sphfalx0045s0087, Sphfalx0150s0033, Sphfalx0073s0010, Sphfalx0087s0047, Sphfalx0024s0080, Sphfalx0124s0047, Sphfalx0083s0052, Sphfalx0076s0011, Sphfalx0065s0121, Sphfalx0002s0177, Sphfalx0088s0046, Sphfalx0319s0002, Sphfalx0080s0062, Sphfalx0049s0099, Sphfalx0000s0301, Sphfalx0042s0128, Sphfalx0097s0053, Sphfalx0119s0014, Sphfalx0100s0068, Sphfalx0058s0089, Sphfalx0049s0065, Sphfalx0002s0139, Sphfalx0031s0051, Sphfalx0029s0138, Sphfalx0000s0600,
Sphfalx0154s0022, Sphfalx0055s0115, Sphfalx0367s0004, Sphfalx0015s0055, Sphfalx0109s0080, Sphfalx0034s0116, Sphfalx0076s0049, Sphfalx0642s0002, Sphfalx0079s0037, Sphfalx0000s0742, Sphfalx0117s0064, Sphfalx0268s0007, Sphfalx0044s0111, Sphfalx0003s0028, Sphfalx0119s0071, Sphfalx0048s0116, Sphfalx0029s0113, Sphfalx0150s0038, Sphfalx0098s0013, Sphfalx0024s0105, Sphfalx0140s0011, Sphfalx0087s0073, Sphfalx0066s0099, Sphfalx0057s0007, Sphfalx0038s0070,
Sphfalx0107s0062, Sphfalx0642s0001, Sphfalx0143s0013, Sphfalx0109s0010, Sphfalx0083s0045, Sphfalx0066s0056, Sphfalx0070s0063, Sphfalx0152s0013, Sphfalx0076s0073, Sphfalx0053s0134, Sphfalx0005s0058, Sphfalx0089s0015, Sphfalx0042s0159, Sphfalx0071s0088, Sphfalx0156s0021, Sphfalx0100s0058, Sphfalx0001s0249, Sphfalx0156s0047, Sphfalx0087s0105, Sphfalx0082s0010, Sphfalx0036s0129, Sphfalx0264s0024, Sphfalx0012s0180, Sphfalx0124s0027, Sphfalx0100s0035,
Sphfalx0273s0007, Sphfalx0023s0136, Sphfalx0156s0015, Sphfalx0152s0027, Sphfalx0183s0001, Sphfalx0000s0436, Sphfalx0096s0042, Sphfalx0120s0057, Sphfalx0203s0030, Sphfalx0254s0016, Sphfalx0021s0177, Sphfalx0338s0007, Sphfalx0224s0016, Sphfalx0001s0129, Sphfalx0275s0003, Sphfalx0113s0069, Sphfalx0081s0026, Sphfalx0332s0010, Sphfalx0105s0004, Sphfalx0020s0100, Sphfalx0145s0007, Sphfalx0134s0017, Sphfalx0321s0004, Sphfalx0003s0031, Sphfalx0171s0045,
Sphfalx0019s0137, Sphfalx0136s0031, Sphfalx0060s0038, Sphfalx0077s0084, Sphfalx0079s0033, Sphfalx0318s0015, Sphfalx0336s0005, Sphfalx0181s0036, Sphfalx0027s0162, Sphfalx0212s0034, Sphfalx0023s0119, Sphfalx0000s0458, Sphfalx0050s0088, Sphfalx0007s0078, Sphfalx0183s0022, Sphfalx0072s0083, Sphfalx0091s0010, Sphfalx0066s0051, Sphfalx0321s0016, Sphfalx0099s0044, Sphfalx0514s0002, Sphfalx0003s0144, Sphfalx0087s0074, Sphfalx0153s0017, Sphfalx0359s0011,
Sphfalx0011s0207, Sphfalx0015s0114, Sphfalx0086s0023, Sphfalx0075s0043, Sphfalx0000s0754, Sphfalx0117s0024, Sphfalx0341s0004, Sphfalx0000s0605, Sphfalx0032s0103, Sphfalx0027s0015, Sphfalx0055s0068, Sphfalx0271s0028, Sphfalx0040s0066, Sphfalx0018s0110, Sphfalx0063s0083, Sphfalx0078s0056, Sphfalx0000s0358, Sphfalx0514s0001, Sphfalx0018s0053, Sphfalx0003s0325, Sphfalx0063s0042, Sphfalx0068s0013, Sphfalx0002s0206, Sphfalx0139s0062, Sphfalx0138s0055,
Sphfalx0024s0120, Sphfalx0005s0218, Sphfalx0024s0114, Sphfalx0032s0116, Sphfalx0205s0021, Sphfalx0032s0019, Sphfalx0088s0076, Sphfalx0068s0093, Sphfalx0026s0170, Sphfalx0139s0049, Sphfalx0039s0137, Sphfalx0169s0018, Sphfalx0052s0069, Sphfalx0074s0054, Sphfalx0092s0062, Sphfalx0057s0072, Sphfalx0068s0097, Sphfalx0035s0045, Sphfalx0015s0025, Sphfalx0008s0083, Sphfalx0080s0092, Sphfalx0143s0021, Sphfalx0009s0022, Sphfalx0075s0042, Sphfalx0287s0004,
Sphfalx0026s0171, Sphfalx0024s0037, Sphfalx0205s0022, Sphfalx0058s0070, Sphfalx0011s0153, Sphfalx0019s0025, Sphfalx0001s0304, Sphfalx0005s0014, Sphfalx0049s0020, Sphfalx0058s0016, Sphfalx0002s0279, Sphfalx0061s0061, Sphfalx0353s0003, Sphfalx0035s0052, Sphfalx0025s0130, Sphfalx0037s0056, Sphfalx0531s0001, Sphfalx0029s0081, Sphfalx0047s0035, Sphfalx0121s0042, Sphfalx0020s0169, Sphfalx0119s0049, Sphfalx0068s0100, Sphfalx0029s0043, Sphfalx0176s0013,
Sphfalx0084s0076, Sphfalx0119s0042, Sphfalx0014s0198, Sphfalx0023s0031, Sphfalx0147s0014, Sphfalx0070s0019, Sphfalx0000s0448, Sphfalx0019s0039, Sphfalx0030s0024, Sphfalx0226s0011, Sphfalx0649s0003, Sphfalx0059s0021, Sphfalx0056s0004, Sphfalx0063s0056, Sphfalx0121s0012, Sphfalx0368s0010, Sphfalx0004s0176, Sphfalx0033s0153, Sphfalx0166s0041

Regulon: Sphfalx0056s0026 targets
